L-arginine biosynthesis in Micromonospora pallida

Class: Amino-acid biosynthesis. Proteins placed by automatic annotation (unreviewed entries).

Sub-pathway: N(2)-acetyl-L-ornithine from L-glutamate
Step 1 of 4: amino-acid N-acetyltransferase (EC 2.3.1.1); glutamate N-acetyltransferase (EC 2.3.1.35). Genes: argJ (GA0074692_2904, A0A1C6SLN3)
  L-glutamate + acetyl-CoA = N-acetyl-L-glutamate + CoA + H(+) [RHEA:24292]
  N(2)-acetyl-L-ornithine + L-glutamate = N-acetyl-L-glutamate + L-ornithine [RHEA:15349]
Step 2 of 4: acetylglutamate kinase (EC 2.7.2.8). Genes: argB (GA0074692_2903, A0A1C6SLQ8)
  N-acetyl-L-glutamate + ATP = N-acetyl-L-glutamyl 5-phosphate + ADP [RHEA:14629]
Step 3 of 4: N-acetyl-gamma-glutamyl-phosphate reductase (EC 1.2.1.38). Genes: argC (GA0074692_2905, A0A1C6SLN4)
  N-acetyl-L-glutamate 5-semialdehyde + phosphate + NADP(+) = N-acetyl-L-glutamyl 5-phosphate + NADPH + H(+) [RHEA:21588]
Step 4 of 4: acetylornithine transaminase (EC 2.6.1.11). Genes: argD (GA0074692_2902, A0A1C6SLB2)
  N(2)-acetyl-L-ornithine + 2-oxoglutarate = N-acetyl-L-glutamate 5-semialdehyde + L-glutamate [RHEA:18049]

Sub-pathway: carbamoyl phosphate from bicarbonate
Step 1 of 1: carbamoyl-phosphate synthase (glutamine-hydrolyzing) (EC 6.3.5.5). Genes: carA (GA0074692_2942, A0A1C6SM59)
  hydrogencarbonate + L-glutamine + 2 ATP + H2O = carbamoyl phosphate + L-glutamate + 2 ADP + phosphate + 2 H(+) [RHEA:18633]
  L-glutamine + H2O = L-glutamate + NH4(+) [RHEA:15889]
Step 1 of 1: carbamoyl-phosphate synthase (glutamine-hydrolyzing) (EC 6.3.5.5); carbamoyl-phosphate synthase (ammonia) (EC 6.3.4.16). Genes: carB (GA0074692_2941, A0A1C6SM88)
  hydrogencarbonate + L-glutamine + 2 ATP + H2O = carbamoyl phosphate + L-glutamate + 2 ADP + phosphate + 2 H(+) [RHEA:18633]
  hydrogencarbonate + NH4(+) + 2 ATP = carbamoyl phosphate + 2 ADP + phosphate + 2 H(+) [RHEA:18029]

Sub-pathway: L-arginine from L-ornithine and carbamoyl phosphate
Step 2 of 3: argininosuccinate synthase (EC 6.3.4.5). Genes: argG (GA0074692_2899, A0A1C6SL70)
  L-citrulline + L-aspartate + ATP = 2-(N(omega)-L-arginino)succinate + AMP + diphosphate + H(+) [RHEA:10932]
Step 3 of 3: argininosuccinate lyase (EC 4.3.2.1). Genes: argH (GA0074692_2898, A0A1C6SL88)
  2-(N(omega)-L-arginino)succinate = fumarate + L-arginine [RHEA:24020]

Not placed at a step:
Other members. Genes: GA0074692_0149 (A0A1C6RJI1), GA0074692_1509 (A0A1C6S107), argR (GA0074692_2900, A0A1C6SL98)
